MapMan bin: Protein modification > acetylation > NatC N-terminal acetylase complex > catalytic component NAA30
Species: Helianthus annuus
Database: MapMan bin assignment (PLAZA 5.0)
Identifier: 18.2.3.1
Parent bin: Protein modification > acetylation > NatC N-terminal acetylase complex

Genes assigned to this bin (1):
- HanXRQChr17g0550981
